EIF5A hypusination in Gymnorhina tibicen

Class: Protein modification. Proteins placed by automatic annotation (unreviewed entries).

Member: deoxyhypusine monooxygenase (EC 1.14.99.29). Genes: Dohh (GYMTIB_R05111, A0A7L1B4E3)
  [eIF5A protein]-deoxyhypusine + AH2 + O2 = [eIF5A protein]-hypusine + A + H2O [RHEA:14101]
